Organism: Massilia cellulosiltytica. Proteins placed by automatic annotation (unreviewed entries).

Sub-pathway: glutaryl-CoA from L-lysine
Step 6 of 6: dihydrolipoyllysine-residue succinyltransferase (EC 2.3.1.61). Genes: odhB (GPY61_21710, A0A7X3KA09)
  N(6)-[(R)-dihydrolipoyl]-L-lysyl-[protein] + succinyl-CoA = N(6)-[(R)-S(8)-succinyldihydrolipoyl]-L-lysyl-[protein] + CoA [RHEA:15213]

Pathway: L-lysine degradation via saccharopine pathway (amino-acid degradation) in Massilia cellulosiltytica.
